Target: Eloa
Organism: Rattus norvegicus (translated from human by orthology)
Evidence: text mining, prediction, high-throughput screens or automatic expansion of pathway diagrams; not curated as such by hand
Identifier: A0A8I6GMG0

Text-mined or predicted regulation:
- A6J4J4 acts on Eloa [NetworKIN; PMID 17570479]
- Prkdc acts on Eloa [NetworKIN; PMID 17570479]
- E2f4 regulates transcription of Eloa [PAZAR, DoRothEA confidence D; PMID 21247883]
- Transcription factors without a cited paper, each regulates transcription of Eloa: A0A8I5ZMQ8, Ets1, Fos, Foxa1, Gata3, Tfap2c [PAZAR, DoRothEA confidence D]; Terf2 [ReMap, DoRothEA confidence D]